S-adenosyl-L-methionine biosynthesis in Kribbella steppae

Class: Amino-acid biosynthesis. Proteins placed by automatic annotation (unreviewed entries).

Sub-pathway: S-adenosyl-L-methionine from L-methionine
Step 1 of 1: methionine adenosyltransferase (EC 2.5.1.6). Genes: metK (EV652_104195, A0A4R2HNQ2)
  L-methionine + ATP + H2O = S-adenosyl-L-methionine + phosphate + diphosphate [RHEA:21080]
